Glycolysis in Gracilimonas mengyeensis

Class: Carbohydrate degradation. Proteins placed by automatic annotation (unreviewed entries).

Sub-pathway: D-glyceraldehyde 3-phosphate and glycerone phosphate from D-glucose
Step 2 of 4: glucose-6-phosphate isomerase (EC 5.3.1.9). Genes: pgi (SAMN06265219_10988, A0A521DV71)
  alpha-D-glucose 6-phosphate = beta-D-fructose 6-phosphate [RHEA:11816]
Step 3 of 4: 6-phosphofructokinase (EC 2.7.1.11). Genes: pfkA (SAMN06265219_10987, A0A521DSI3), pfkA (SAMN06265219_11929, A0A521FGZ3)
  beta-D-fructose 6-phosphate + ATP = beta-D-fructose 1,6-bisphosphate + ADP + H(+) [RHEA:16109]

Sub-pathway: D-glyceraldehyde 3-phosphate from glycerone phosphate
Step 1 of 1: triose-phosphate isomerase (EC 5.3.1.1). Genes: tpiA (SAMN06265219_104208, A0A521C5Z3)
  D-glyceraldehyde 3-phosphate = dihydroxyacetone phosphate [RHEA:18585]

Sub-pathway: pyruvate from D-glyceraldehyde 3-phosphate
Step 2 of 5: phosphoglycerate kinase (EC 2.7.2.3). Genes: pgk (SAMN06265219_11496, A0A521F256)
  (2R)-3-phosphoglycerate + ATP = (2R)-3-phospho-glyceroyl phosphate + ADP [RHEA:14801]
Step 3 of 5: phosphoglycerate mutase (2,3-diphosphoglycerate-dependent) (EC 5.4.2.11); phosphoglycerate mutase (2,3-diphosphoglycerate-independent) (EC 5.4.2.12). Genes: gpmI (SAMN06265219_10980, A0A521DRY2)
  (2R)-2-phosphoglycerate = (2R)-3-phosphoglycerate [RHEA:15901]
Step 4 of 5: phosphopyruvate hydratase (EC 4.2.1.11). Genes: eno (SAMN06265219_110153, A0A521E703)
  (2R)-2-phosphoglycerate = phosphoenolpyruvate + H2O [RHEA:10164]
Step 5 of 5: pyruvate kinase (EC 2.7.1.40). Genes: SAMN06265219_11535 (A0A521F4N0)
  pyruvate + ATP = phosphoenolpyruvate + ADP + H(+) [RHEA:18157]

Not placed at a step:
Other members. Genes: SAMN06265219_1118 (A0A521E838)
